Polypeptide chain elongation in Desulfovibrio litoralis DSM 11393

Class: Protein biosynthesis. Proteins placed by automatic annotation (unreviewed entries).

Other members. Genes: efp (SAMN02745728_01035, A0A1M7SMH4)
